1-deoxy-D-xylulose 5-phosphate biosynthesis in Neisseria brasiliensis

Class: Metabolic intermediate biosynthesis. Proteins placed by automatic annotation (unreviewed entries).

Sub-pathway: 1-deoxy-D-xylulose 5-phosphate from D-glyceraldehyde 3-phosphate and pyruvate
Step 1 of 1: 1-deoxy-D-xylulose-5-phosphate synthase (EC 2.2.1.7). Genes: dxs (GJU80_03845, A0A5Q3RZF6)
  D-glyceraldehyde 3-phosphate + pyruvate + H(+) = 1-deoxy-D-xylulose 5-phosphate + CO2 [RHEA:12605]
